Hexose metabolism in Gemmatirosa kalamazoonensis

Class: Carbohydrate metabolism. Proteins placed by automatic annotation (unreviewed entries).

Member: aldose 1-epimerase (EC 5.1.3.3). Genes: J421_4507 (W0RLS9), J421_4872 (W0RPJ0), J421_4838 (W0RS05)
  alpha-D-glucose = beta-D-glucose [RHEA:10264]
